Organism: Microcella alkaliphila JAM-AC0309, genome GCF_002355395.1 (Actinomycetota); 5 of 7 orthologous groups of one pathway present.

- SsuD, Pyrimidine monooxygenase RutA (COG2141; EC 1.14.99.46): CPY97_RS03025 (WP_173826856.1, 467 aa), CPY97_RS04345 (WP_096423339.1, 350 aa), CPY97_RS05165 (WP_096421075.1, 360 aa), CPY97_RS12265 (WP_096423075.1, 456 aa)
- PncA, Ureidoacrylate amidohydrolase (COG1335; EC 3.5.1.110): CPY97_RS09675 (WP_231923911.1, 200 aa), CPY97_RS11595 (WP_096422905.1, 196 aa)
- RidA, Enamine deaminase RidA (COG0251; EC 3.5.99.10): CPY97_RS02960 (WP_096420709.1, 153 aa)
- YdfG, 3-hydroxy acid dehydrogenase (COG4221; 1.1.1.298;EC 1.1.1.381): CPY97_RS00415 (WP_096419874.1, 216 aa), CPY97_RS01765 (WP_096420306.1, 243 aa), CPY97_RS09225 (WP_096422127.1, 272 aa)
- RutF, NADH-flavin reductase (COG1853; EC 1.5.1.42): CPY97_RS06410 (WP_173826868.1, 169 aa)
Not found in this genome: NfnB (COG0778), UraA (COG2233)

Pathway or system: Pyrimidine degradation.
